A KEGG organism pathway
Organism: Streptomyces alfalfae (Prokaryotes > Bacteria > Actinomycetota > Streptomyces)
Projected from a reference pathway through KEGG orthologs, so not all of it need apply to this organism.

Reaction sequence 1 (genes listed for only part of it)
1. Acetyl-CoA <=> Malonyl-CoA. ATP + Acetyl-CoA + HCO3- <=> ADP + Orthophosphate + Malonyl-CoA (R00742, EC 6.4.1.2). Catalysed by acetyl-CoA/propionyl-CoA/long-chain acyl-CoA carboxylase, biotin carboxylase, biotin carboxyl carrier protein: A7J05_14010.
2. Malonyl-CoA => Malonyl-[acyl-carrier protein]. Malonyl-CoA + Acyl-carrier protein <=> CoA + Malonyl-[acyl-carrier protein] (R01626, EC 2.3.1.39). Catalysed by [acyl-carrier-protein] S-malonyltransferase: A7J05_24970.
3. From the substrate of step 1: Acetyl-CoA => Acetyl-[acyl-carrier protein]. Reaction R01624. No gene is listed for this step.
4. Acetyl-[acyl-carrier protein] + Malonyl-[acyl-carrier protein] => Acetoacetyl-[acp]. Acetyl-[acyl-carrier protein] + Malonyl-[acyl-carrier protein] <=> Acetoacetyl-[acp] + CO2 + Acyl-carrier protein (R04355, EC 2.3.1.179). Catalysed by 3-oxoacyl-[acyl-carrier-protein] synthase II: A7J05_03570, A7J05_16475, A7J05_16480, A7J05_24955, A7J05_34510.
* Alternative to steps 3-4: Acetyl-CoA + Malonyl-[acyl-carrier protein] => Acetoacetyl-[acp]. Acetyl-CoA + Malonyl-[acyl-carrier protein] <=> Acetoacetyl-[acp] + CoA + CO2 (R10707, EC 2.3.1.180). Catalysed by 3-oxoacyl-[acyl-carrier-protein] synthase III: A7J05_00395, A7J05_00460, A7J05_02380, A7J05_05945, A7J05_08005, A7J05_13375, A7J05_16575, A7J05_24965, A7J05_36275, A7J05_36340.

Further reactions
* Acetoacetyl-[acp] <=> (3R)-3-Hydroxybutanoyl-[acyl-carrier protein]. (3R)-3-Hydroxybutanoyl-[acyl-carrier protein] + NADP+ <=> Acetoacetyl-[acp] + NADPH + H+ (R04533, EC 1.1.1.100). Catalysed by 3-oxoacyl-[acyl-carrier protein] reductase: A7J05_00385, A7J05_07660, A7J05_16470, A7J05_27740, A7J05_27855, A7J05_30290, A7J05_31915, A7J05_36350.
* Butyryl-[acp] + Malonyl-[acyl-carrier protein] => 3-Oxohexanoyl-[acp]. Butyryl-[acp] + Malonyl-[acyl-carrier protein] <=> 3-Oxohexanoyl-[acp] + CO2 + Acyl-carrier protein (R04952, EC 2.3.1.179). Catalysed by 3-oxoacyl-[acyl-carrier-protein] synthase II: A7J05_03570, A7J05_16475, A7J05_16480, A7J05_24955, A7J05_34510.
* 3-Oxohexanoyl-[acp] <=> (3R)-3-Hydroxyhexanoyl-[acyl-carrier protein]. (3R)-3-Hydroxyhexanoyl-[acyl-carrier protein] + NADP+ <=> 3-Oxohexanoyl-[acp] + NADPH + H+ (R04953, EC 1.1.1.100). Catalysed by 3-oxoacyl-[acyl-carrier protein] reductase: A7J05_00385, A7J05_07660, A7J05_16470, A7J05_27740, A7J05_27855, A7J05_30290, A7J05_31915, A7J05_36350.
* Hexanoyl-[acp] + Malonyl-[acyl-carrier protein] => 3-Oxooctanoyl-[acp]. Hexanoyl-[acp] + Malonyl-[acyl-carrier protein] <=> 3-Oxooctanoyl-[acp] + CO2 + Acyl-carrier protein (R04957, EC 2.3.1.179). Catalysed by 3-oxoacyl-[acyl-carrier-protein] synthase II: A7J05_03570, A7J05_16475, A7J05_16480, A7J05_24955, A7J05_34510.
* 3-Oxooctanoyl-[acp] <=> (3R)-3-Hydroxyoctanoyl-[acyl-carrier protein]. (3R)-3-Hydroxyoctanoyl-[acyl-carrier protein] + NADP+ <=> 3-Oxooctanoyl-[acp] + NADPH + H+ (R04536, EC 1.1.1.100). Catalysed by 3-oxoacyl-[acyl-carrier protein] reductase: A7J05_00385, A7J05_07660, A7J05_16470, A7J05_27740, A7J05_27855, A7J05_30290, A7J05_31915, A7J05_36350.
* Octanoyl-[acp] + Malonyl-[acyl-carrier protein] => 3-Oxodecanoyl-[acp]. Octanoyl-[acp] + Malonyl-[acyl-carrier protein] <=> 3-Oxodecanoyl-[acp] + CO2 + Acyl-carrier protein (R04960, EC 2.3.1.179). Catalysed by 3-oxoacyl-[acyl-carrier-protein] synthase II: A7J05_03570, A7J05_16475, A7J05_16480, A7J05_24955, A7J05_34510.
* 3-Oxodecanoyl-[acp] <=> (3R)-3-Hydroxydecanoyl-[acyl-carrier protein]. (3R)-3-Hydroxydecanoyl-[acyl-carrier protein] + NADP+ <=> 3-Oxodecanoyl-[acp] + NADPH (R04534, EC 1.1.1.100). Catalysed by 3-oxoacyl-[acyl-carrier protein] reductase: A7J05_00385, A7J05_07660, A7J05_16470, A7J05_27740, A7J05_27855, A7J05_30290, A7J05_31915, A7J05_36350.
* Decanoyl-[acp] + Malonyl-[acyl-carrier protein] => 3-Oxododecanoyl-[acp]. Decanoyl-[acp] + Malonyl-[acyl-carrier protein] <=> 3-Oxododecanoyl-[acp] + CO2 + Acyl-carrier protein (R04963, EC 2.3.1.179). Catalysed by 3-oxoacyl-[acyl-carrier-protein] synthase II: A7J05_03570, A7J05_16475, A7J05_16480, A7J05_24955, A7J05_34510.
* 3-Oxododecanoyl-[acp] <=> (3R)-3-Hydroxydodecanoyl-[acyl-carrier protein]. (3R)-3-Hydroxydodecanoyl-[acyl-carrier protein] + NADP+ <=> 3-Oxododecanoyl-[acp] + NADPH + H+ (R04964, EC 1.1.1.100). Catalysed by 3-oxoacyl-[acyl-carrier protein] reductase: A7J05_00385, A7J05_07660, A7J05_16470, A7J05_27740, A7J05_27855, A7J05_30290, A7J05_31915, A7J05_36350.
* Dodecanoyl-[acyl-carrier protein] + Malonyl-[acyl-carrier protein] => 3-Oxotetradecanoyl-[acp]. Dodecanoyl-[acyl-carrier protein] + Malonyl-[acyl-carrier protein] <=> 3-Oxotetradecanoyl-[acp] + CO2 + Acyl-carrier protein (R04726, EC 2.3.1.179). Catalysed by 3-oxoacyl-[acyl-carrier-protein] synthase II: A7J05_03570, A7J05_16475, A7J05_16480, A7J05_24955, A7J05_34510.
* 3-Oxotetradecanoyl-[acp] <=> (3R)-3-Hydroxytetradecanoyl-[acyl-carrier protein]. (3R)-3-Hydroxytetradecanoyl-[acyl-carrier protein] + NADP+ <=> 3-Oxotetradecanoyl-[acp] + NADPH + H+ (R04566, EC 1.1.1.100). Catalysed by 3-oxoacyl-[acyl-carrier protein] reductase: A7J05_00385, A7J05_07660, A7J05_16470, A7J05_27740, A7J05_27855, A7J05_30290, A7J05_31915, A7J05_36350.
* Tetradecanoyl-[acp] + Malonyl-[acyl-carrier protein] => 3-Oxohexadecanoyl-[acp]. Tetradecanoyl-[acp] + Malonyl-[acyl-carrier protein] <=> 3-Oxohexadecanoyl-[acp] + CO2 + Acyl-carrier protein (R04968, EC 2.3.1.179). Catalysed by 3-oxoacyl-[acyl-carrier-protein] synthase II: A7J05_03570, A7J05_16475, A7J05_16480, A7J05_24955, A7J05_34510.
* 3-Oxohexadecanoyl-[acp] <=> (3R)-3-Hydroxypalmitoyl-[acyl-carrier protein]. (3R)-3-Hydroxypalmitoyl-[acyl-carrier protein] + NADP+ <=> 3-Oxohexadecanoyl-[acp] + NADPH + H+ (R04543, EC 1.1.1.100). Catalysed by 3-oxoacyl-[acyl-carrier protein] reductase: A7J05_00385, A7J05_07660, A7J05_16470, A7J05_27740, A7J05_27855, A7J05_30290, A7J05_31915, A7J05_36350.
* Hexadecanoic acid => Palmitoyl-CoA. ATP + Hexadecanoic acid + CoA <=> AMP + Palmitoyl-CoA + Diphosphate (R01280, EC 6.2.1.3). Catalysed by long-chain-fatty-acid---CoA ligase: A7J05_03720, A7J05_05975, A7J05_23615, A7J05_24260, A7J05_26220, A7J05_28530, A7J05_35890.
* Acyl-[acyl-carrier protein] + Malonyl-[acyl-carrier protein] => 3-Oxoacyl-[acyl-carrier protein]. Acyl-[acyl-carrier protein] + Malonyl-[acyl-carrier protein] <=> 3-Oxoacyl-[acyl-carrier protein] + CO2 + Acyl-carrier protein (R02768, EC 2.3.1.179). Catalysed by 3-oxoacyl-[acyl-carrier-protein] synthase II: A7J05_03570, A7J05_16475, A7J05_16480, A7J05_24955, A7J05_34510.
* 3-Oxoacyl-[acyl-carrier protein] <=> (3R)-3-Hydroxyacyl-[acyl-carrier protein]. (3R)-3-Hydroxyacyl-[acyl-carrier protein] + NADP+ <=> 3-Oxoacyl-[acyl-carrier protein] + NADPH + H+ (R02767, EC 1.1.1.100). Catalysed by 3-oxoacyl-[acyl-carrier protein] reductase: A7J05_00385, A7J05_07660, A7J05_16470, A7J05_27740, A7J05_27855, A7J05_30290, A7J05_31915, A7J05_36350.
* Hexadecanoyl-[acp] + Malonyl-[acyl-carrier protein] => 3-Oxostearoyl-[acp]. Hexadecanoyl-[acp] + Malonyl-[acyl-carrier protein] <=> 3-Oxostearoyl-[acp] + Acyl-carrier protein + CO2 (R07762, EC 2.3.1.179). Catalysed by 3-oxoacyl-[acyl-carrier-protein] synthase II: A7J05_03570, A7J05_16475, A7J05_16480, A7J05_24955, A7J05_34510.
* 3-Oxostearoyl-[acp] <=> (3R)-3-Hydroxyoctadecanoyl-[acyl-carrier protein]. 3-Oxostearoyl-[acp] + NADPH + H+ <=> (3R)-3-Hydroxyoctadecanoyl-[acyl-carrier protein] + NADP+ (R07763, EC 1.1.1.100). Catalysed by 3-oxoacyl-[acyl-carrier protein] reductase: A7J05_00385, A7J05_07660, A7J05_16470, A7J05_27740, A7J05_27855, A7J05_30290, A7J05_31915, A7J05_36350.
* Octadecanoyl-[acyl-carrier protein] => Oleoyl-[acyl-carrier protein]. Octadecanoyl-[acyl-carrier protein] + 2 Reduced ferredoxin + Oxygen + 2 H+ <=> Oleoyl-[acyl-carrier protein] + 2 Oxidized ferredoxin + 2 H2O (R03370, EC 1.14.19.2). Catalysed by acyl-[acyl-carrier protein] desaturase: A7J05_05350.
* Hexadecanoyl-[acp] => Hexadecenoyl-[acyl-carrier protein]. Hexadecanoyl-[acp] + 2 Reduced ferredoxin + Oxygen + 2 H+ <=> Hexadecenoyl-[acyl-carrier protein] + 2 Oxidized ferredoxin + 2 H2O (R08161, EC 1.14.19.2). Catalysed by acyl-[acyl-carrier protein] desaturase: A7J05_05350.
* Long-chain fatty acid => Long-chain acyl-CoA. ATP + Long-chain fatty acid + CoA <=> AMP + Diphosphate + Long-chain acyl-CoA (R00390, EC 6.2.1.3). Catalysed by long-chain-fatty-acid---CoA ligase: A7J05_03720, A7J05_05975, A7J05_23615, A7J05_24260, A7J05_26220, A7J05_28530, A7J05_35890.

Other genes on the map
* A7J05_13380: acyl carrier protein [K02078]
* A7J05_16485: polyketide-8 synthase acyl carrier protein [K02078]
* A7J05_16560: acyl carrier protein [K02078]
* A7J05_24960: acyl carrier protein [K02078]
* A7J05_34505: acyl carrier protein [K02078]

This pathway is Fatty acid biosynthesis - Streptomyces alfalfae.
KEGG pathway ssia00061
Class: Metabolism > Lipid metabolism

Modules complete in this genome
* beta-Oxidation, acyl-CoA synthesis (M00086)
